Organism: Psychrobacter nivimaris. Proteins placed by automatic annotation (unreviewed entries).

Sub-pathway: L-histidine from 5-phospho-alpha-D-ribose 1-diphosphate
Step 1 of 9: ATP phosphoribosyltransferase (EC 2.4.2.17). Genes: hisG (FQV37_1879, A0A6N7BVQ3)
  1-(5-phospho-beta-D-ribosyl)-ATP + diphosphate = 5-phospho-alpha-D-ribose 1-diphosphate + ATP [RHEA:18473]
Step 3 of 9: phosphoribosyl-AMP cyclohydrolase (EC 3.5.4.19); phosphoribosyl-ATP diphosphatase (EC 3.6.1.31). Genes: hisI (FQV37_737, A0A6N7BXL2)
  1-(5-phospho-beta-D-ribosyl)-5'-AMP + H2O = 1-(5-phospho-beta-D-ribosyl)-5-[(5-phospho-beta-D-ribosylamino)methylideneamino]imidazole-4-carboxamide [RHEA:20049]
  1-(5-phospho-beta-D-ribosyl)-ATP + H2O = 1-(5-phospho-beta-D-ribosyl)-5'-AMP + diphosphate + H(+) [RHEA:22828]
Step 4 of 9: 1-(5-phosphoribosyl)-5-[(5-phosphoribosylamino)methylideneamino]imidazole-4-carboxamide isomerase (EC 5.3.1.16). Genes: hisA (FQV37_1363, A0A6N7C032)
  1-(5-phospho-beta-D-ribosyl)-5-[(5-phospho-beta-D-ribosylamino)methylideneamino]imidazole-4-carboxamide = 5-[(5-phospho-1-deoxy-D-ribulos-1-ylimino)methylamino]-1-(5-phospho-beta-D-ribosyl)imidazole-4-carboxamide [RHEA:15469]
Step 5 of 9: imidazole glycerol-phosphate synthase (EC 4.3.2.10). Genes: hisF (FQV37_85, A0A6N7BZA3)
  5-[(5-phospho-1-deoxy-D-ribulos-1-ylimino)methylamino]-1-(5-phospho-beta-D-ribosyl)imidazole-4-carboxamide + L-glutamine = D-erythro-1-(imidazol-4-yl)glycerol 3-phosphate + 5-amino-1-(5-phospho-beta-D-ribosyl)imidazole-4-carboxamide + L-glutamate + H(+) [RHEA:24793]
Step 5 of 9: imidazole glycerol-phosphate synthase (EC 4.3.2.10); glutaminase (EC 3.5.1.2). Genes: hisH (FQV37_1352, A0A6N7BVU4)
  5-[(5-phospho-1-deoxy-D-ribulos-1-ylimino)methylamino]-1-(5-phospho-beta-D-ribosyl)imidazole-4-carboxamide + L-glutamine = D-erythro-1-(imidazol-4-yl)glycerol 3-phosphate + 5-amino-1-(5-phospho-beta-D-ribosyl)imidazole-4-carboxamide + L-glutamate + H(+) [RHEA:24793]
  L-glutamine + H2O = L-glutamate + NH4(+) [RHEA:15889]
Step 6 of 9: imidazoleglycerol-phosphate dehydratase (EC 4.2.1.19). Genes: hisB (FQV37_1351, A0A6N7BUT3)
  D-erythro-1-(imidazol-4-yl)glycerol 3-phosphate = 3-(imidazol-4-yl)-2-oxopropyl phosphate + H2O [RHEA:11040]
Step 7 of 9: histidinol-phosphate transaminase (EC 2.6.1.9). Genes: hisC (FQV37_1882, A0A6N7BZ29), hisC (FQV37_543, A0A6N7C1X5)
  L-histidinol phosphate + 2-oxoglutarate = 3-(imidazol-4-yl)-2-oxopropyl phosphate + L-glutamate [RHEA:23744]
Step 9 of 9: histidinol dehydrogenase (EC 1.1.1.23). Genes: hisD (FQV37_1881, A0A6N7BXL5)
  L-histidinol + 2 NAD(+) + H2O = L-histidine + 2 NADH + 3 H(+) [RHEA:20641]

Not placed at a step:
Other members. Genes: hisZ (FQV37_262, A0A6N7C1A2)

Pathway: L-histidine biosynthesis (amino-acid biosynthesis) in Psychrobacter nivimaris.
